# Fructose and mannose metabolism - Wenzhouxiangella sp. AB-CW3
KEGG pathway wez00051
Organism: Wenzhouxiangella sp. AB-CW3 (Prokaryotes > Bacteria > other Gammaproteobacteria > Wenzhouxiangella)
Genes are placed on KEGG's reference pathway by orthology. The organism may not use every step.
Class: Metabolism > Carbohydrate metabolism

## GDP-Man biosynthesis, Fru-6P => GDP-Man (module M01000, complete in this genome)
(1) D-Fructose 6-phosphate <=> D-Mannose 6-phosphate. D-Mannose 6-phosphate <=> D-Fructose 6-phosphate (R00772, EC 5.3.1.8). Catalysed by mannose-1-phosphate guanylyltransferase / mannose-6-phosphate isomerase: IC757_05535.
(2) D-Mannose 6-phosphate <=> D-Mannose 1-phosphate (R01818, EC 5.4.2.8). Catalysed by phosphomannomutase / phosphoglucomutase: IC757_04480.
(3) D-Mannose 1-phosphate => GDP-mannose. GTP + D-Mannose 1-phosphate <=> Diphosphate + GDP-mannose (R00885, EC 2.7.7.13). Catalysed by mannose-1-phosphate guanylyltransferase / mannose-6-phosphate isomerase: IC757_05535.

## GDP-L-Fuc biosynthesis, GDP-Man => GDP-L-Fuc (module M01016, complete in this genome)
(1) GDP-mannose => GDP-4-dehydro-6-deoxy-D-mannose. GDP-mannose <=> GDP-4-dehydro-6-deoxy-D-mannose + H2O (R00888, EC 4.2.1.47). Catalysed by GDPmannose 4,6-dehydratase: gmd (IC757_06575).
(2) GDP-4-dehydro-6-deoxy-D-mannose => GDP-L-fucose. GDP-L-fucose + NADP+ <=> GDP-4-dehydro-6-deoxy-D-mannose + NADPH + H+ (R05692, EC 1.1.1.271). Catalysed by GDP-L-fucose synthase: IC757_06580.

## Further reactions
D-Fructose 6-phosphate => D-Fructose 1,6-bisphosphate. ATP + D-Fructose 6-phosphate <=> ADP + D-Fructose 1,6-bisphosphate (R00756, EC 2.7.1.11). Catalysed by ATP-dependent phosphofructokinase / diphosphate-dependent phosphofructokinase: IC757_01280.
D-Fructose 1,6-bisphosphate => D-Fructose 6-phosphate. D-Fructose 1,6-bisphosphate + H2O <=> D-Fructose 6-phosphate + Orthophosphate (R00762, EC 3.1.3.11). Catalysed by fructose-1,6-bisphosphatase I: IC757_03060.
D-Fructose 6-phosphate <=> D-Fructose 1,6-bisphosphate. Diphosphate + D-Fructose 6-phosphate <=> Orthophosphate + D-Fructose 1,6-bisphosphate (R00764, EC 2.7.1.90). Catalysed by ATP-dependent phosphofructokinase / diphosphate-dependent phosphofructokinase: IC757_01280.
D-Fructose 1,6-bisphosphate <=> D-Glyceraldehyde 3-phosphate. D-Fructose 1,6-bisphosphate <=> Glycerone phosphate + D-Glyceraldehyde 3-phosphate (R01068, EC 4.1.2.13). Catalysed by fructose-bisphosphate aldolase, class I: IC757_15440.
D-Glyceraldehyde 3-phosphate <=> Glycerone phosphate (R01015, EC 5.3.1.1). Catalysed by triosephosphate isomerase (TIM): IC757_13855.
D-Fructose 1-phosphate <=> Glycerone phosphate + D-Glyceraldehyde (R02568, EC 4.1.2.13). Catalysed by fructose-bisphosphate aldolase, class I: IC757_15440.

## Modules complete in this genome
GDP-L-Fuc biosynthesis, GDP-Man => GDP-L-Fuc (M01016)
GDP-Man biosynthesis, Fru-6P => GDP-Man (M01000)
